Starch metabolism in Spirochaeta africana DSM 8902
Subsystem of EMBL GEMs Spirochaeta africana DSM 8902, a genome-scale metabolic model of Spirochaeta africana DSM 8902. It holds 3 reactions and 2 genes.
The model file names no subsystems; reactions are grouped by the subsystem or pathway that their identifiers have in BiGG, VMH, KEGG or MetaCyc, so a group may be only a fragment of its pathway.

- 499 H2O + Starch n=1200 repeat units (300 repeat units amylose, 900 repeat units amylopectin, corresponds to potatoe starch) → 100 D-Glucose + 100 Maltose + 300 Maltotriose in the extracellular space. Starch hydrolysis by alpha-1,4-amylase and alpha-1,6 pullulanase, encoded by WP_014456362.1 and WP_014456365.1.
- 199 H2O + Amylose (n=300 repeat units, alpha-1,4-glc) → 100 D-Glucose + 100 Maltose in the extracellular space. Amylose hydrolysis by alpha-1,4-amylase, encoded by WP_014456365.1.
- 399 H2O + Pullulan (n=1200 repeat units, alpha-1,4 and alph-1,6 bounds) → 400 Maltotriose in the extracellular space. Pullulane hydrolysis by alpha-1,6 pullulanase and ?, encoded by WP_014456362.1.